Organism: Pseudidiomarina gelatinasegens. Proteins placed by automatic annotation (unreviewed entries).

Sub-pathway: L-threonine from L-aspartate
Step 1 of 5: aspartate kinase (EC 2.7.2.4); homoserine dehydrogenase (EC 1.1.1.3). Genes: EGC76_08955 (A0A443YYZ5)
  L-aspartate + ATP = 4-phospho-L-aspartate + ADP [RHEA:23776]
  L-homoserine + NAD(+) = L-aspartate 4-semialdehyde + NADH + H(+) [RHEA:15757]
  L-homoserine + NADP(+) = L-aspartate 4-semialdehyde + NADPH + H(+) [RHEA:15761]
Step 2 of 5: aspartate-semialdehyde dehydrogenase (EC 1.2.1.11). Genes: asd (EGC76_00940, A0A443Z7I2)
  L-aspartate 4-semialdehyde + phosphate + NADP(+) = 4-phospho-L-aspartate + NADPH + H(+) [RHEA:24284]
Step 3 of 5: homoserine dehydrogenase (EC 1.1.1.3). Genes: EGC76_09510 (A0A443YYH0)
  L-homoserine + NAD(+) = L-aspartate 4-semialdehyde + NADH + H(+) [RHEA:15757]
  L-homoserine + NADP(+) = L-aspartate 4-semialdehyde + NADPH + H(+) [RHEA:15761]

Pathway: L-threonine biosynthesis (amino-acid biosynthesis) in Pseudidiomarina gelatinasegens.
